LPS core biosynthesis in Paramesorhizobium leguminum

Class: Bacterial outer membrane biogenesis. Proteins placed by automatic annotation (unreviewed entries).

Member: lipid IVA 3-deoxy-D-manno-octulosonic acid transferase (EC 2.4.99.12). Genes: C7477_10198 (A0A318TLP8)
  lipid IVA (E. coli) + CMP-3-deoxy-beta-D-manno-octulosonate = alpha-Kdo-(2->6)-lipid IVA (E. coli) + CMP + H(+) [RHEA:28066]
